MapMan bin: External stimuli response > symbiont > symbiosis signalling pathway > NSP1-NSP2 nodulation initiation complex > component NSP2
Species: Oryza sativa Kitaake
Database: MapMan bin assignment (PLAZA 5.0)
Identifier: 26.10.1.6.2
Parent bin: External stimuli response > symbiont > symbiosis signalling pathway > NSP1-NSP2 nodulation initiation complex

Genes assigned to this bin (1):
- OsKitaake03g119800
